Organism: Rattus norvegicus (translated from human by orthology)

Regulation collected from pathway and interaction resources:
- Ran (GTP-binding nuclear protein Ran) activates [this gene product] [HINT, HPRD, SPIKE, Wang; PMID 11932251, 9637251, 16189514]
- Akt1 (RAC-alpha serine/threonine-protein kinase) acts on [this gene product] [HPRD, PhosphoSite, REACH, SIGNOR, Sparser, iPTMnet, phosphoELM; PMID 18280241, 25247763]
- Rps6ka1 activates [this gene product] [HPRD, PhosphoSite, SIGNOR, Sparser, iPTMnet, phosphoELM; PMID 18280241, 21531565]
- A6J4J4 acts on [this gene product] [SPIKE; PMID 17525332]
- Atr acts on [this gene product] [SPIKE; PMID 18077418]
- Rps6ka3 activates [this gene product] [HPRD, PhosphoSite, SIGNOR, iPTMnet, phosphoELM; PMID 18280241]
- A0A0G2JSI8 regulates transcription of [this gene product] [HTRIdb; PMID 20610535]
- Binding partners, no direction known: Morn4 [HINT, HuRI; PMID 33961781]

Target: Ranbp3
Identifier: A0A8I5ZVI9